Organism: Corallococcus llansteffanensis. Proteins placed by automatic annotation (unreviewed entries).

Sub-pathway: chorismate from D-erythrose 4-phosphate and phosphoenolpyruvate
Step 3 of 7: 3-dehydroquinate dehydratase (EC 4.2.1.10). Genes: D7V93_30615 (A0A3A8P3G0)
  3-dehydroquinate = 3-dehydroshikimate + H2O [RHEA:21096]
Step 6 of 7: 3-phosphoshikimate 1-carboxyvinyltransferase (EC 2.5.1.19). Genes: D7V93_11455 (A0A3A8Q0J7)
  3-phosphoshikimate + phosphoenolpyruvate = 5-O-(1-carboxyvinyl)-3-phosphoshikimate + phosphate [RHEA:21256]
Step 7 of 7: chorismate synthase (EC 4.2.3.5). Genes: D7V93_39150 (A0A3A8NFD3)
  5-O-(1-carboxyvinyl)-3-phosphoshikimate = chorismate + phosphate [RHEA:21020]

Pathway: chorismate biosynthesis (metabolic intermediate biosynthesis) in Corallococcus llansteffanensis.
